Membrane Lipid Metabolism in Thalassobius aestuarii DSM 15283
Subsystem of EMBL GEMs Thalassobius aestuarii DSM 15283, a genome-scale metabolic model of Thalassobius aestuarii DSM 15283. It holds 59 reactions and 43 genes.
The model file names no subsystems; reactions are grouped by the subsystem or pathway that their identifiers have in BiGG, VMH, KEGG or MetaCyc, so a group may be only a fragment of its pathway.

- Butanoyl-CoA + FAD <=> Crotonoyl-CoA + FADH2 in the cytosol. Acyl-CoA dehydrogenase (butanoyl-CoA) (EC 1.3.99.3), encoded by WP_093090448.1 or WP_093090967.1 or WP_093091102.1 or WP_093095301.1 or WP_093096032.1 or WP_093096221.1 or WP_093096333.1.
- (S)-3-Hydroxybutanoyl-CoA <=> Crotonoyl-CoA + H2O in the cytosol. 3-hydroxyacyl-CoA dehydratase (3-hydroxybutanoyl-CoA) (EC 4.2.1.55), encoded by WP_093090809.1 or WP_093091646.1 or WP_093091658.1 or WP_093092550.1 or WP_093092721.1 or WP_093094058.1 or WP_093096097.1 or WP_093097074.1.
- FAD + Hexanoyl-CoA (n-C6:0CoA) <=> FADH2 + Trans-Hex-2-enoyl-CoA in the cytosol. Acyl-CoA dehydrogenase (hexanoyl-CoA) (EC 1.3.99.3), encoded by WP_093090448.1 or WP_093090967.1 or WP_093091102.1 or WP_093095301.1 or WP_093096032.1 or WP_093096221.1 or WP_093096333.1.
- (S)-3-Hydroxyhexanoyl-CoA <=> H2O + Trans-Hex-2-enoyl-CoA in the cytosol. 3-hydroxyacyl-CoA dehydratase (3-hydroxyhexanoyl-CoA) (EC 4.2.1.74), encoded by WP_093090809.1 or WP_093091646.1 or WP_093091658.1 or WP_093092721.1 or WP_093094058.1 or WP_093094540.1 or WP_093096097.1 or WP_093097074.1.
- FAD + Octanoyl-CoA (n-C8:0CoA) <=> FADH2 + Trans-Oct-2-enoyl-CoA in the cytosol. Acyl-CoA dehydrogenase (octanoyl-CoA) (EC 1.3.99.3), encoded by WP_093090448.1 or WP_093090967.1 or WP_093091102.1 or WP_093095301.1 or WP_093096032.1 or WP_093096221.1.
- (S)-3-Hydroxyoctanoyl-CoA <=> H2O + Trans-Oct-2-enoyl-CoA in the cytosol. 3-hydroxyacyl-CoA dehydratase (3-hydroxyoctanoyl-CoA) (EC 4.2.1.74), encoded by WP_093090809.1 or WP_093091646.1 or WP_093091658.1 or WP_093092721.1 or WP_093094058.1 or WP_093094540.1 or WP_093096097.1 or WP_093097074.1.
- Dodecanoyl-CoA (n-C12:0CoA) + FAD => Trans-Dodec-2-enoyl-CoA + FADH2 in the cytosol. Acyl-CoA dehydrogenase (dodecanoyl-CoA) (EC 1.3.99.3), encoded by WP_093090448.1 or WP_093090967.1 or WP_093091102.1 or WP_093095301.1 or WP_093096032.1 or WP_093096221.1.
- (S)-3-Hydroxydodecanoyl-CoA <=> Trans-Dodec-2-enoyl-CoA + H2O in the cytosol. 3-hydroxyacyl-CoA dehydratase (3-hydroxydodecanoyl-CoA) (EC 4.2.1.74), encoded by WP_093090809.1 or WP_093091646.1 or WP_093091658.1 or WP_093092721.1 or WP_093094058.1 or WP_093096097.1 or WP_093097074.1.
- FAD + Tetradecanoyl-CoA (n-C14:0CoA) <=> FADH2 + Trans-Tetradec-2-enoyl-CoA in the cytosol. Acyl-CoA dehydrogenase (tetradecanoyl-CoA) (EC 1.3.99.3), encoded by WP_093090448.1 or WP_093090967.1 or WP_093091102.1 or WP_093095301.1 or WP_093096032.1 or WP_093096221.1.
- Tetradecenoyl-CoA (n-C14:1CoA) <=> Trans-Tetradec-2-enoyl-CoA in the cytosol. 3-cis-2-trans-enoyl-CoA isomerase (EC 5.3.3.8), encoded by WP_093090809.1 or WP_093091658.1 or WP_093092721.1 or WP_093094058.1.
- (S)-3-Hydroxytetradecanoyl-CoA <=> H2O + Trans-Tetradec-2-enoyl-CoA in the cytosol. 3-hydroxyacyl-CoA dehydratase (3-hydroxytetradecanoyl-CoA) (EC 4.2.1.74), encoded by WP_093090809.1 or WP_093091646.1 or WP_093091658.1 or WP_093092721.1 or WP_093094058.1 or WP_093094540.1 or WP_093096097.1 or WP_093097074.1.
- FAD + Stearoyl-CoA (n-C18:0CoA) <=> FADH2 + Trans-Octadec-2-enoyl-CoA in the cytosol. Acyl-CoA dehydrogenase (octadecanoyl-CoA), encoded by WP_093090448.1 or WP_093090967.1 or WP_093091102.1 or WP_093095301.1 or WP_093096032.1 or WP_093096221.1.
- Octadecenoyl-CoA (n-C18:1CoA) <=> Trans-Octadec-2-enoyl-CoA in the cytosol. 3-cis-2-trans-enoyl-CoA isomerase (EC 5.3.3.8), encoded by WP_093090809.1 or WP_093091658.1 or WP_093092721.1 or WP_093094058.1.
- (S)-3-Hydroxyoctadecanoyl-CoA <=> H2O + Trans-Octadec-2-enoyl-CoA in the cytosol. 3-hydroxyacyl-CoA dehydratase (3-hydroxyoctadecanoyl-CoA) (EC 4.2.1.134), encoded by WP_093090809.1 or WP_093091646.1 or WP_093091658.1 or WP_093092721.1 or WP_093094058.1 or WP_093097074.1.
- Hexadecenoyl-CoA (n-C16:1CoA) <=> Trans-Hexadec-2-enoyl-CoA in the cytosol. 3-cis-2-trans-enoyl-CoA isomerase (EC 5.3.3.8), encoded by WP_093090809.1 or WP_093091658.1 or WP_093092721.1 or WP_093094058.1.
- FAD + Palmitoyl-CoA (n-C16:0CoA) <=> FADH2 + Trans-Hexadec-2-enoyl-CoA in the cytosol. Acyl-CoA dehydrogenase (hexadecanoyl-CoA) (EC 1.3.99.3), encoded by WP_093090448.1 or WP_093090967.1 or WP_093091102.1 or WP_093095301.1 or WP_093096032.1 or WP_093096221.1.
- (S)-3-Hydroxyhexadecanoyl-CoA <=> H2O + Trans-Hexadec-2-enoyl-CoA in the cytosol. 3-hydroxyacyl-CoA dehydratase (3-hydroxyhexadecanoyl-CoA) (EC 4.2.1.74), encoded by WP_093090809.1 or WP_093091646.1 or WP_093091658.1 or WP_093092721.1 or WP_093094058.1 or WP_093094540.1 or WP_093096097.1 or WP_093097074.1.
- 2 Acetyl-CoA <=> Acetoacetyl-CoA + CoA in the cytosol. Acetyl-CoA C-acetyltransferase (EC 2.3.1.9), encoded by WP_093090250.1 or WP_093091094.1 or WP_093091282.1 or WP_093091983.1 or WP_093095294.1 or WP_093095469.1.
- Acetoacetyl-CoA + H+ + NADH <=> (S)-3-Hydroxybutanoyl-CoA + NAD+ in the cytosol. 3-hydroxyacyl-CoA dehydrogenase (acetoacetyl-CoA) (EC 1.1.1.35), encoded by WP_093091646.1 or WP_093091658.1 or WP_093094970.1 or WP_093096630.1 or WP_093097074.1.
- (S)-3-Hydroxybutanoyl-CoA + NAD+ => Acetoacetyl-CoA + H+ + NADH in the cytosol. 3-hydroxyacyl-CoA dehydrogenase (acetoacetyl-CoA) (EC 1.1.1.35), encoded by WP_093091646.1 or WP_093091658.1 or WP_093092550.1 or WP_093094183.1 or WP_093097074.1.
- Acetoacetyl-CoA + CoA => 2 Acetyl-CoA in the cytosol. 3-ketoacyl-CoA thiolase (EC 2.3.1.9), encoded by WP_093093788.1.
- Acetyl-CoA + Butanoyl-CoA <=> 3-Oxohexanoyl-CoA + CoA in the cytosol. Acetyl-CoA C-acyltransferase (butanoyl-CoA) (r) (EC 2.3.1.9), encoded by WP_093090250.1 or WP_093091282.1 or WP_093095294.1.
- 3-Oxohexanoyl-CoA + H+ + NADH <=> (S)-3-Hydroxyhexanoyl-CoA + NAD+ in the cytosol. 3-hydroxyacyl-CoA dehydrogenase (3-oxohexanoyl-CoA) (EC 1.1.1.35), encoded by WP_093091646.1 or WP_093091658.1 or WP_093094970.1 or WP_093096630.1 or WP_093097074.1.
- (S)-3-Hydroxyhexanoyl-CoA + NAD+ => 3-Oxohexanoyl-CoA + H+ + NADH in the cytosol. 3-hydroxyacyl-CoA dehydrogenase (3-oxohexanoyl-CoA) (EC 1.1.1.35), encoded by WP_093091646.1 or WP_093091658.1 or WP_093094183.1 or WP_093097074.1.
- Acetyl-CoA + Hexanoyl-CoA (n-C6:0CoA) <=> 3-Oxooctanoyl-CoA + CoA in the cytosol. Acetyl-CoA C-acyltransferase (hexanoyl-CoA) (r) (EC 2.3.1.9), encoded by WP_093091282.1 or WP_093095294.1.
- 3-Oxooctanoyl-CoA + H+ + NADH <=> (S)-3-Hydroxyoctanoyl-CoA + NAD+ in the cytosol. 3-hydroxyacyl-CoA dehydrogenase (3-oxooctanoyl-CoA) (EC 1.1.1.35), encoded by WP_093091646.1 or WP_093091658.1 or WP_093094970.1 or WP_093096630.1 or WP_093097074.1.
- (S)-3-Hydroxyoctanoyl-CoA + NAD+ => 3-Oxooctanoyl-CoA + H+ + NADH in the cytosol. 3-hydroxyacyl-CoA dehydrogenase (3-oxooctanoyl-CoA) (EC 1.1.1.35), encoded by WP_093091646.1 or WP_093091658.1 or WP_093094183.1 or WP_093097074.1.
- Acetyl-CoA + Octanoyl-CoA (n-C8:0CoA) <=> 3-Oxodecanoyl-CoA + CoA in the cytosol. Acetyl-CoA C-acyltransferase (octanoyl-CoA) (r) (EC 2.3.1.9), encoded by WP_093091282.1 or WP_093095294.1.
- 3-Oxodecanoyl-CoA + H+ + NADH <=> (S)-3-Hydroxydecanoyl-CoA + NAD+ in the cytosol. 3-hydroxyacyl-CoA dehydrogenase (3-oxodecanoyl-CoA) (EC 1.1.1.35), encoded by WP_093091646.1 or WP_093091658.1 or WP_093094970.1 or WP_093096630.1 or WP_093097074.1.
- (S)-3-Hydroxydecanoyl-CoA <=> Trans-Dec-2-enoyl-CoA + H2O in the cytosol. 3-hydroxyacyl-CoA dehydratase (3-hydroxydecanoyl-CoA) (EC 4.2.1.74), encoded by WP_093090809.1 or WP_093091646.1 or WP_093091658.1 or WP_093092721.1 or WP_093094058.1 or WP_093094540.1 or WP_093096097.1 or WP_093097074.1.
- Decanoyl-CoA (n-C10:0CoA) + FAD <=> Trans-Dec-2-enoyl-CoA + FADH2 in the cytosol. Acyl-CoA dehydrogenase (decanoyl-CoA) (EC 1.3.99.3), encoded by WP_093090448.1 or WP_093090967.1 or WP_093091102.1 or WP_093095301.1 or WP_093096032.1 or WP_093096221.1.
- (S)-3-Hydroxydecanoyl-CoA + NAD+ => 3-Oxodecanoyl-CoA + H+ + NADH in the cytosol. 3-hydroxyacyl-CoA dehydrogenase (3-oxodecanoyl-CoA) (EC 1.1.1.35), encoded by WP_093091646.1 or WP_093091658.1 or WP_093094183.1 or WP_093097074.1.
- Acetyl-CoA + Dodecanoyl-CoA (n-C12:0CoA) <=> 3-Oxotetradecanoyl-CoA + CoA in the cytosol. Acetyl-CoA C-acyltransferase (dodecanoyl-CoA) (r) (EC 2.3.1.9), encoded by WP_093091282.1 or WP_093095294.1.
- 3-Oxotetradecanoyl-CoA + H+ + NADH <=> (S)-3-Hydroxytetradecanoyl-CoA + NAD+ in the cytosol. 3-hydroxyacyl-CoA dehydrogenase (3-oxotetradecanoyl-CoA) (EC 1.1.1.35), encoded by WP_093091646.1 or WP_093091658.1 or WP_093094970.1 or WP_093096630.1 or WP_093097074.1.
- (S)-3-Hydroxytetradecanoyl-CoA + NAD+ => 3-Oxotetradecanoyl-CoA + H+ + NADH in the cytosol. 3-hydroxyacyl-CoA dehydrogenase (3-oxotetradecanoyl-CoA) (EC 1.1.1.35), encoded by WP_093091646.1 or WP_093091658.1 or WP_093094183.1 or WP_093097074.1.
- Acetyl-CoA + Tetradecanoyl-CoA (n-C14:0CoA) <=> 3-Oxohexadecanoyl-CoA + CoA in the cytosol. Acetyl-CoA C-acyltransferase (tetradecanoyl-CoA) (r) (EC 2.3.1.9), encoded by WP_093091282.1 or WP_093095294.1.
- 3-Oxohexadecanoyl-CoA + H+ + NADH <=> (S)-3-Hydroxyhexadecanoyl-CoA + NAD+ in the cytosol. 3-hydroxyacyl-CoA dehydrogenase (3-oxohexadecanoyl-CoA) (EC 1.1.1.35), encoded by WP_093091646.1 or WP_093091658.1 or WP_093094970.1 or WP_093096630.1 or WP_093097074.1.
- (S)-3-Hydroxyhexadecanoyl-CoA + NAD+ => 3-Oxohexadecanoyl-CoA + H+ + NADH in the cytosol. 3-hydroxyacyl-CoA dehydrogenase (3-oxohexadecanoyl-CoA) (EC 1.1.1.35), encoded by WP_093091646.1 or WP_093091658.1 or WP_093094183.1 or WP_093097074.1.
- 3-Oxooctadecanoyl-CoA + CoA <=> Acetyl-CoA + Palmitoyl-CoA (n-C16:0CoA) in the cytosol. Acetyl-CoA acyltransferase (hexadecanoyl-CoA), (r), encoded by WP_093095294.1.
- Acetyl-CoA + ATP + Bicarbonate => ADP + H+ + Malonyl-CoA + Phosphate in the cytosol. Acetyl-CoA carboxylase (EC 6.4.1.2), encoded by WP_093091363.1 and WP_093093828.1 and WP_093094854.1 and WP_093094858.1.
- Acyl carrier protein + Malonyl-CoA <=> CoA + Malonyl-[acyl-carrier protein] in the cytosol. Malonyl-CoA-ACP transacylase (EC 2.3.1.86), encoded by WP_093094443.1 or (WP_093094441.1 and WP_093094443.1).
- Acetoacetyl-ACP + 14 H+ + 4 Malonyl-[acyl-carrier protein] + 10 NADPH => 4 Acyl carrier protein + 4 CO2 + Dodecanoyl-ACP (n-C12:0ACP) + 5 H2O + 10 NADP+ in the cytosol. Fatty acid biosynthesis (n-C12:0), encoded by (WP_093089970.1 and WP_093089972.1 and WP_093089973.1 and WP_093094442.1) or (WP_093089970.1 and WP_093089973.1 and WP_093094439.1 and WP_093094442.1) or (WP_093089972.1 and WP_093089973.1 and WP_093094043.1 and WP_093094442.1) or (WP_093089973.1 and WP_093094043.1 and WP_093094439.1 and WP_093094442.1).
- Acyl carrier protein + Acetyl-CoA <=> Acetyl-ACP + CoA in the cytosol. Acetyl-CoA ACP transacylase (EC 2.3.1.86), encoded by WP_093089972.1 or WP_093094004.1 or WP_093094439.1 or (WP_093094004.1 and WP_093094441.1).
- Acetyl-ACP + H+ + Malonyl-[acyl-carrier protein] => Acyl carrier protein + Acetoacetyl-ACP + CO2 in the cytosol. Beta-ketoacyl-ACP synthase (EC 2.3.1.86), encoded by WP_093089972.1 or WP_093094004.1 or WP_093094220.1 or WP_093094439.1 or (WP_093094004.1 and WP_093094220.1).
- Acetoacetyl-ACP + 17 H+ + 5 Malonyl-[acyl-carrier protein] + 12 NADPH => 5 Acyl carrier protein + 5 CO2 + 6 H2O + Myristoyl-ACP (n-C14:0ACP) + 12 NADP+ in the cytosol. Fatty acid biosynthesis (n-C14:0), encoded by (WP_093089970.1 and WP_093089972.1 and WP_093089973.1 and WP_093094442.1) or (WP_093089970.1 and WP_093089973.1 and WP_093094439.1 and WP_093094442.1) or (WP_093089972.1 and WP_093089973.1 and WP_093094043.1 and WP_093094442.1) or (WP_093089973.1 and WP_093094043.1 and WP_093094439.1 and WP_093094442.1).
- Acetoacetyl-ACP + 16 H+ + 5 Malonyl-[acyl-carrier protein] + 11 NADPH => 5 Acyl carrier protein + 5 CO2 + 6 H2O + 11 NADP+ + Cis-tetradec-7-enoyl-[acyl-carrier protein] (n-C14:1) in the cytosol. Fatty acid biosynthesis (n-C14:1), encoded by WP_093089970.1 and WP_093089972.1 and WP_093089973.1 and WP_093094043.1 and WP_093094442.1.
- Acetoacetyl-ACP + 20 H+ + 6 Malonyl-[acyl-carrier protein] + 14 NADPH => 6 Acyl carrier protein + 6 CO2 + 7 H2O + 14 NADP+ + Palmitoyl-ACP (n-C16:0ACP) in the cytosol. Fatty acid biosynthesis (n-C16:0), encoded by (WP_093089970.1 and WP_093089972.1 and WP_093089973.1 and WP_093094442.1) or (WP_093089970.1 and WP_093089973.1 and WP_093094439.1 and WP_093094442.1) or (WP_093089972.1 and WP_093089973.1 and WP_093094043.1 and WP_093094442.1) or (WP_093089973.1 and WP_093094043.1 and WP_093094439.1 and WP_093094442.1).
- Acetoacetyl-ACP + 19 H+ + 6 Malonyl-[acyl-carrier protein] + 13 NADPH => 6 Acyl carrier protein + 6 CO2 + 7 H2O + Cis-hexadec-9-enoyl-[acyl-carrier protein] (n-C16:1) + 13 NADP+ in the cytosol. Fatty acid biosynthesis (n-C16:1), encoded by WP_093089970.1 and WP_093089972.1 and WP_093089973.1 and WP_093094043.1 and WP_093094442.1.
- Acetoacetyl-ACP + 22 H+ + 7 Malonyl-[acyl-carrier protein] + 15 NADPH => 7 Acyl carrier protein + 7 CO2 + 8 H2O + 15 NADP+ + Cis-octadec-11-enoyl-[acyl-carrier protein] (n-C18:1) in the cytosol. Fatty acid biosynthesis (n-C18:1), encoded by WP_093089970.1 and WP_093089972.1 and WP_093089973.1 and WP_093094043.1 and WP_093094439.1 and WP_093094442.1.
- Dodecanoyl-ACP (n-C12:0ACP) + 2 H+ + Malonyl-[acyl-carrier protein] + NADPH => (R)-3-Hydroxytetradecanoyl-[acyl-carrier protein] + Acyl carrier protein + CO2 + NADP+ in the cytosol. 3-hydroxy-myristoyl-ACP synthesis, encoded by (WP_093089972.1 and WP_093094442.1) or (WP_093094439.1 and WP_093094442.1) or (WP_093090252.1 and WP_093094004.1 and WP_093094220.1) or (WP_093094004.1 and WP_093094220.1 and WP_093094705.1).
- Acetyl-CoA + H+ + Malonyl-[acyl-carrier protein] => Acetoacetyl-ACP + CO2 + CoA in the cytosol. Beta-ketoacyl-ACP synthase (2) (EC 2.3.1.180), encoded by WP_093094004.1 or WP_093094439.1 or (WP_093094004.1 and WP_093094220.1).
- H+ + Malonyl-[acyl-carrier protein] => Acetyl-ACP + CO2 in the cytosol. Malonyl-ACP decarboxylase (EC 4.1.1.87), encoded by WP_093089972.1 or WP_093094004.1 or WP_093094220.1 or WP_093094439.1.
- 3-Oxododecanoyl-CoA + CoA => Acetyl-CoA + Decanoyl-CoA (n-C10:0CoA) in the cytosol. Acetyl-CoA C-acyltransferase (decanoyl-CoA) (r) (EC 2.3.1.9), encoded by WP_093091282.1 or WP_093095294.1.
- H2O + 0.02 CDPdiacylglycerol (E coli) => CMP + 2 H+ + 0.02 Phosphatidate (E.coli) in the cytosol. CDP-Diacylglycerol pyrophostatase (Ecoli), no gene assigned.
- CTP + H+ + 0.02 Phosphatidate (E.coli) <=> Diphosphate + 0.02 CDPdiacylglycerol (E coli) in the cytosol. CDP-Diacylglycerol synthetase (Ecoli), encoded by WP_093094039.1.
- 3-Oxododecanoyl-CoA + H+ + NADH <=> (S)-3-Hydroxydodecanoyl-CoA + NAD+ in the cytosol. 3-hydroxyacyl-CoA dehydrogenase (3-oxododecanoyl-CoA) (EC 1.1.1.35), encoded by WP_093091646.1 or WP_093091658.1 or WP_093094970.1 or WP_093096630.1 or WP_093097074.1.
- (S)-3-Hydroxydodecanoyl-CoA + NAD+ => 3-Oxododecanoyl-CoA + H+ + NADH in the cytosol. 3-hydroxyacyl-CoA dehydrogenase (3-oxododecanoyl-CoA) (EC 1.1.1.35), encoded by WP_093091646.1 or WP_093091658.1 or WP_093094183.1 or WP_093097074.1.
- 3-Oxooctadecanoyl-CoA + H+ + NADH <=> (S)-3-Hydroxyoctadecanoyl-CoA + NAD+ in the cytosol. 3-hydroxyacyl-CoA dehydrogenase (3-oxooctadecanoyl-CoA), peroxisomal (EC 1.1.1.35), encoded by WP_093091646.1 or WP_093091658.1 or WP_093094970.1 or WP_093096630.1 or WP_093097074.1.
- (S)-3-Hydroxyoctadecanoyl-CoA + NAD+ => 3-Oxooctadecanoyl-CoA + H+ + NADH in the cytosol. 3-hydroxyacyl-CoA dehydrogenase (3-oxooctadecanoyl-CoA) (EC 1.1.1.35), encoded by WP_093091646.1 or WP_093091658.1 or WP_093097074.1.

Genes: WP_093090250.1, WP_093091094.1, WP_093091282.1, WP_093091983.1, WP_093095294.1, WP_093095469.1, WP_093091363.1, WP_093093828.1, WP_093094854.1, WP_093094858.1, WP_093090448.1, WP_093090967.1, WP_093091102.1, WP_093095301.1, WP_093096032.1, WP_093096221.1, WP_093096333.1, WP_093089972.1, WP_093094004.1, WP_093094439.1, WP_093094441.1, WP_093089970.1, WP_093089973.1, WP_093094442.1, WP_093094043.1, WP_093090809.1, WP_093091658.1, WP_093092721.1, WP_093094058.1, WP_093094039.1, WP_093091646.1, WP_093092550.1, WP_093096097.1, WP_093097074.1, WP_093094540.1, WP_093094970.1, WP_093096630.1, WP_093094183.1, WP_093094220.1, WP_093090252.1, WP_093094705.1, WP_093093788.1, WP_093094443.1